RNA polymerase in Agathobacter rectalis ATCC 33656

Genome GCF_000020605.1 (Clostridia); 8 of 16 orthologous groups present.

- RpoA, DNA-directed RNA polymerase, alpha subunit/40 kD subunit (COG0202): EUBREC_RS02020 (WP_012741353.1, 319 aa)
- RpoB, DNA-directed RNA polymerase, beta subunit/140 kD subunit (COG0085): EUBREC_RS01705 (WP_012741290.1, 1313 aa)
- RpoC, DNA-directed RNA polymerase, beta' subunit/160 kD subunit (COG0086): EUBREC_RS01710 (WP_012741291.1, 1282 aa)
- RpoD, DNA-directed RNA polymerase, sigma subunit (sigma70/sigma32) (COG0568): EUBREC_RS06305 (WP_012742278.1, 301 aa), EUBREC_RS10635 (WP_015517421.1, 418 aa)
- RpoE, DNA-directed RNA polymerase specialized sigma subunit, sigma24 family (COG1595): EUBREC_RS01360 (WP_012741228.1, 186 aa), EUBREC_RS03410 (WP_172622356.1, 140 aa), EUBREC_RS06445 (WP_012742303.1, 201 aa), EUBREC_RS13630 (WP_012743787.1, 184 aa), EUBREC_RS13960 (WP_012743862.1, 171 aa), EUBREC_RS14060 (WP_041254686.1, 159 aa), EUBREC_RS14290 (WP_015568589.1, 182 aa), EUBREC_RS15980 (WP_006555732.1, 147 aa)
- RpoZ, DNA-directed RNA polymerase, subunit K/omega (COG1758): EUBREC_RS07485 (WP_012742516.1, 86 aa)
- FliA, DNA-directed RNA polymerase specialized sigma subunit (COG1191): EUBREC_RS07980 (WP_012742620.1, 255 aa), EUBREC_RS15735 (WP_023922628.1, 157 aa)
- RPC10, DNA-directed RNA polymerase, subunit RPC12/RpoP, contains C4-type Zn-finger (COG1996): EUBREC_RS00795 (WP_041254395.1, 89 aa), EUBREC_RS15350 (WP_012744172.1, 209 aa)
Not found in this genome: RpoE (COG3343), RpoEps (COG5503), RpoF (COG1460), RpoN (COG1508), RPB5 (COG2012), RPB7 (COG1095), RPB9 (COG1594), RPB11 (COG1761)
